# gpib
Organism: Danio rerio

Receptors in cell-cell communication lists:
amfra (E3 ubiquitin-protein ligase AMFR): listed by ConnectomeDB2025; inferred from the human pair; PMID 12527360, 16563432